Target: Dipk2b
Organism: Rattus norvegicus (translated from human by orthology)
Evidence: text mining, prediction, high-throughput screens or automatic expansion of pathway diagrams; not curated as such by hand
Identifier: D3ZCG1

Text-mined or predicted regulation:
1. Transcription factors without a cited paper, each regulates transcription of Dipk2b: A0A8I5ZMQ8, A6IHU9, Egr1, Foxa1, Mitf [PAZAR, DoRothEA confidence D]; Gata2 [ARACNe-GTEx, HOCOMOCO, PAZAR, DoRothEA confidence B]